# Coenzyme metabolism > thiamine pyrophosphate biosynthesis > thiamine diphosphokinase

Organism: Elaeis guineensis
Source: MapMan bin assignment (PLAZA 5.0)

Genes assigned to this bin (1):
- p5.00_sc00070_p0101

Identifier: 7.2.3
Parent bin: Coenzyme metabolism > thiamine pyrophosphate biosynthesis
